Peptidoglycan biosynthesis in Clostridia bacterium UC5.1-1D10 / [Clostridium] sp. CAG:505 / Firmicutes bacterium CAG:466 (metagenomic species pangenome msp_0204)
Subsystem of Gut microbiome atlas model msp_0204, a genome-scale metabolic model of Clostridia bacterium UC5.1-1D10 / [Clostridium] sp. CAG:505 / Firmicutes bacterium CAG:466 (metagenomic species pangenome msp_0204). It holds 8 reactions.
The model file names no subsystems; reactions are grouped by the subsystem or pathway that their identifiers have in BiGG, VMH, KEGG or MetaCyc, so a group may be only a fragment of its pathway.

1. UDP-N-acetylmuramoyl-L-alanyl-D-glutamyl-L-lysine:alanyl-D-alanine (rxn03140), EC 6.3.2.10
   ATP + Ala-Ala + UDP-N-acetylmuramoyl-L-alanyl-D-glutamyl-L-lysine → ADP + Phosphate + H+ + UDP-N-acetylmuramoyl-L-alanyl-D-glutamyl-L-lysyl-D-alanyl-D-alanine  (cytosol)

2. UDP-N-acetylmuramoyl-L-alanyl-D-glutamyl-L-lysine:alanyl-D-alanine (rxn03141), EC 6.3.2.10
   ATP + Ala-Ala + UDP-N-acetylmuramoyl-L-alanyl-gamma-D-glutamyl-L-lysine → ADP + Phosphate + H+ + UDPMurAc(oyl-L-Ala-D-gamma-Glu-L-Lys-D-Ala-D-Ala)  (cytosol)

3. UDPMurAc(oyl-L-Ala-D-gamma-Glu-L-Lys-D-Ala-D-Ala):undecaprenyl- (rxn03903), EC 2.7.8.13
   Undecaprenylphosphate + UDPMurAc(oyl-L-Ala-D-gamma-Glu-L-Lys-D-Ala-D-Ala) ⇌ UMP + MurAc(oyl-L-Ala-D-gamma-Glu-L-Lys-D-Ala-D-Ala)-diphospho- undecaprenol  (cytosol)

4. UDPMurAc(oyl-L-Ala-D-gamma-Glu-L-Lys-D-Ala-D-Ala):undecaprenyl- (rxn03904), EC 2.7.8.13
   Undecaprenylphosphate + UDP-N-acetylmuramoyl-L-alanyl-D-glutamyl-6-carboxy-L-lysyl-D-alanyl- D-alanine ⇌ UMP + Undecaprenyl-diphospho-N-acetylmuramoyl-L-alanyl-D-glutamyl-meso-2-6-diaminopimeloyl-D-alanyl-D-alanine  (cytosol)

5. UDP-N-acetylglucosamine-N-acetylmuramyl-(pentapeptide)pyrophosphoryl-undecaprenol N-acetylglucosamine transferase (rxn03408), EC 2.4.1.227
   UDP-N-acetylglucosamine + Undecaprenyl-diphospho-N-acetylmuramoyl-L-alanyl-D-glutamyl-meso-2-6-diaminopimeloyl-D-alanyl-D-alanine ⇌ UDP + Undecaprenyl-diphospho-N-acetylmuramoyl--N-acetylglucosamine-L-ala-D-glu-meso-2-6-diaminopimeloyl-D-ala-D-ala  (cytosol)

6. UDP-N-acetylglucosamine-N-acetylmuramyl-(pentapeptide)pyrophosphoryl-undecaprenol N-acetylglucosamine transferase (rxn03933), EC 2.4.1.227
   UDP-N-acetylglucosamine + MurAc(oyl-L-Ala-D-gamma-Glu-L-Lys-D-Ala-D-Ala)-diphospho- undecaprenol ⇌ UDP + Undecaprenyl-diphospho-N-acetylmuramoyl-(N-acetylglucosamine)-L-alanyl-gamma-D-glutamyl-L-lysyl-D-alanyl-D-alanine  (cytosol)

7. Undecaprenyl-diphospho-N-acetylmuramoyl-(N-acetylglucosamine)- (rxn03407), EC 6.3.1.2
   ATP + NH3 + Undecaprenyl-diphospho-N-acetylmuramoyl-(N-acetylglucosamine)-L-alanyl-gamma-D-glutamyl-L-lysyl-D-alanyl-D-alanine → ADP + Phosphate + H+ + Undecaprenyl-diphospho-N-acetylmuramoyl-(N-acetylglucosamine)-L-alanyl-D-isoglutaminyl-L-lysyl-D-alanyl-D-alanine  (cytosol)

8. Undecaprenyl-diphosphate phosphohydrolase (rxn03901), EC 3.6.1.27
   H2O + Bactoprenyl diphosphate → Phosphate + H+ + Undecaprenylphosphate  (cytosol)